Organism: Mergibacter septicus. Proteins placed by automatic annotation (unreviewed entries).

Sub-pathway: (S)-dihydroorotate from bicarbonate
Step 1 of 3: carbamoyl-phosphate synthase (glutamine-hydrolyzing) (EC 6.3.5.5); glutaminase (EC 3.5.1.2). Genes: carA (CEP48_07560, A0A8E3S979)
  hydrogencarbonate + L-glutamine + 2 ATP + H2O = carbamoyl phosphate + L-glutamate + 2 ADP + phosphate + 2 H(+) [RHEA:18633]
  L-glutamine + H2O = L-glutamate + NH4(+) [RHEA:15889]
Step 1 of 3: carbamoyl-phosphate synthase (glutamine-hydrolyzing) (EC 6.3.5.5); carbamoyl-phosphate synthase (ammonia) (EC 6.3.4.16). Genes: carB (CEP48_07565, A0A8E3S8Z3)
  hydrogencarbonate + L-glutamine + 2 ATP + H2O = carbamoyl phosphate + L-glutamate + 2 ADP + phosphate + 2 H(+) [RHEA:18633]
  hydrogencarbonate + NH4(+) + 2 ATP = carbamoyl phosphate + 2 ADP + phosphate + 2 H(+) [RHEA:18029]

Sub-pathway: orotate from (S)-dihydroorotate (quinone route)
Step 1 of 1: dihydroorotate dehydrogenase (quinone) (EC 1.3.5.2). Genes: pyrD (CEP48_03455, A0A8D4LJW2)
  (S)-dihydroorotate + a quinone = orotate + a quinol [RHEA:30187]

Sub-pathway: UMP from orotate
Step 1 of 2: orotate phosphoribosyltransferase (EC 2.4.2.10). Genes: pyrE (CEP48_01445, A0A8D4LJI5)
  orotidine 5'-phosphate + diphosphate = orotate + 5-phospho-alpha-D-ribose 1-diphosphate [RHEA:10380]
Step 2 of 2: orotidine-5'-phosphate decarboxylase (EC 4.1.1.23). Genes: pyrF (CEP48_05895, A0A8E3MGW0)
  orotidine 5'-phosphate + H(+) = UMP + CO2 [RHEA:11596]

Pathway: UMP biosynthesis via de novo pathway (pyrimidine metabolism) in Mergibacter septicus.
